A KEGG organism pathway
Organism: Citrobacter pasteurii (Prokaryotes > Bacteria > Enterobacteria > Citrobacter)
Derived from the reference map by orthology, which does not show that the pathway is active here.

[Reactions]
- UDP-N-acetyl-alpha-D-glucosamine => UDP-N-acetyl-3-(1-carboxyvinyl)-D-glucosamine. Phosphoenolpyruvate + UDP-N-acetyl-alpha-D-glucosamine <=> UDP-N-acetyl-3-(1-carboxyvinyl)-D-glucosamine + Orthophosphate (R00660, EC 2.5.1.7). Catalysed by UDP-N-acetylglucosamine 1-carboxyvinyltransferase: murA (CUC49_16605).
- UDP-N-acetyl-3-(1-carboxyvinyl)-D-glucosamine => UDP-N-acetylmuramate. UDP-N-acetylmuramate + NAD+ <=> UDP-N-acetyl-3-(1-carboxyvinyl)-D-glucosamine + NADH + H+ (R03191, EC 1.3.1.98). Catalysed by UDP-N-acetylmuramate dehydrogenase: murB (CUC49_20485).
- UDP-N-acetylmuramate => UDP-N-acetylmuramoyl-L-alanine. ATP + UDP-N-acetylmuramate + L-Alanine <=> ADP + Orthophosphate + UDP-N-acetylmuramoyl-L-alanine (R03193, EC 6.3.2.8). Catalysed by UDP-N-acetylmuramate--alanine ligase: CUC49_00460.
- UDP-N-acetylmuramoyl-L-alanine => UDP-N-acetylmuramoyl-L-alanyl-D-glutamate. ATP + UDP-N-acetylmuramoyl-L-alanine + D-Glutamate <=> ADP + Orthophosphate + UDP-N-acetylmuramoyl-L-alanyl-D-glutamate (R02783, EC 6.3.2.9). Catalysed by UDP-N-acetylmuramoylalanine--D-glutamate ligase: CUC49_00445.
- UDP-N-acetylmuramoyl-L-alanyl-gamma-D-glutamyl-L-lysine + D-Alanyl-D-alanine => UDPMurNAc(oyl-L-Ala-D-gamma-Glu-L-Lys-D-Ala-D-Ala). ATP + UDP-N-acetylmuramoyl-L-alanyl-gamma-D-glutamyl-L-lysine + D-Alanyl-D-alanine <=> ADP + Orthophosphate + UDPMurNAc(oyl-L-Ala-D-gamma-Glu-L-Lys-D-Ala-D-Ala) (R04573, EC 6.3.2.10). Catalysed by UDP-N-acetylmuramoyl-tripeptide--D-alanyl-D-alanine ligase: CUC49_00435.
- UDPMurNAc(oyl-L-Ala-D-gamma-Glu-L-Lys-D-Ala-D-Ala) + di-trans,poly-cis-Undecaprenyl phosphate => MurAc(oyl-L-Ala-D-gamma-Glu-L-Lys-D-Ala-D-Ala)-diphospho-undecaprenol. UDPMurNAc(oyl-L-Ala-D-gamma-Glu-L-Lys-D-Ala-D-Ala) + di-trans,poly-cis-Undecaprenyl phosphate <=> UMP + MurAc(oyl-L-Ala-D-gamma-Glu-L-Lys-D-Ala-D-Ala)-diphospho-undecaprenol (R05629, EC 2.7.8.13). Catalysed by phospho-N-acetylmuramoyl-pentapeptide-transferase: CUC49_00440.
- MurAc(oyl-L-Ala-D-gamma-Glu-L-Lys-D-Ala-D-Ala)-diphospho-undecaprenol => Undecaprenyl-diphospho-N-acetylmuramoyl-(N-acetylglucosamine)-L-alanyl-gamma-D-glutamyl-L-lysyl-D-alanyl-D-alanine. MurAc(oyl-L-Ala-D-gamma-Glu-L-Lys-D-Ala-D-Ala)-diphospho-undecaprenol + UDP-N-acetyl-alpha-D-glucosamine <=> Undecaprenyl-diphospho-N-acetylmuramoyl-(N-acetylglucosamine)-L-alanyl-gamma-D-glutamyl-L-lysyl-D-alanyl-D-alanine + UDP (R05662, EC 2.4.1.227). Catalysed by UDP-N-acetylglucosamine--N-acetylmuramyl-(pentapeptide) pyrophosphoryl-undecaprenol N-acetylglucosamine transferase: murG (CUC49_00455).
- UDP-N-acetylmuramoyl-L-alanyl-D-glutamate => UDP-N-acetylmuramoyl-L-alanyl-gamma-D-glutamyl-meso-2,6-diaminopimelate. ATP + UDP-N-acetylmuramoyl-L-alanyl-D-glutamate + meso-2,6-Diaminoheptanedioate <=> ADP + Orthophosphate + UDP-N-acetylmuramoyl-L-alanyl-gamma-D-glutamyl-meso-2,6-diaminopimelate (R02788, EC 6.3.2.13). Catalysed by UDP-N-acetylmuramoyl-L-alanyl-D-glutamate--2,6-diaminopimelate ligase: CUC49_00430.
- UDP-N-acetylmuramoyl-L-alanyl-gamma-D-glutamyl-meso-2,6-diaminopimelate + D-Alanyl-D-alanine => UDP-N-acetylmuramoyl-L-alanyl-D-glutamyl-6-carboxy-L-lysyl-D-alanyl-D-alanine. ATP + UDP-N-acetylmuramoyl-L-alanyl-gamma-D-glutamyl-meso-2,6-diaminopimelate + D-Alanyl-D-alanine <=> ADP + Orthophosphate + UDP-N-acetylmuramoyl-L-alanyl-D-glutamyl-6-carboxy-L-lysyl-D-alanyl-D-alanine (R04617, EC 6.3.2.10). Catalysed by UDP-N-acetylmuramoyl-tripeptide--D-alanyl-D-alanine ligase: CUC49_00435.
- UDP-N-acetylmuramoyl-L-alanyl-D-glutamyl-6-carboxy-L-lysyl-D-alanyl-D-alanine + di-trans,poly-cis-Undecaprenyl phosphate => Undecaprenyl-diphospho-N-acetylmuramoyl-L-alanyl-D-glutamyl-meso-2,6-diaminopimeloyl-D-alanyl-D-alanine. UDP-N-acetylmuramoyl-L-alanyl-D-glutamyl-6-carboxy-L-lysyl-D-alanyl-D-alanine + di-trans,poly-cis-Undecaprenyl phosphate <=> UMP + Undecaprenyl-diphospho-N-acetylmuramoyl-L-alanyl-D-glutamyl-meso-2,6-diaminopimeloyl-D-alanyl-D-alanine (R05630, EC 2.7.8.13). Catalysed by phospho-N-acetylmuramoyl-pentapeptide-transferase: CUC49_00440.
- Undecaprenyl-diphospho-N-acetylmuramoyl-L-alanyl-D-glutamyl-meso-2,6-diaminopimeloyl-D-alanyl-D-alanine => Undecaprenyl-diphospho-N-acetylmuramoyl-(N-acetylglucosamine)-L-alanyl-D-glutamyl-meso-2,6-diaminopimeloyl-D-alanyl-D-alanine. Undecaprenyl-diphospho-N-acetylmuramoyl-L-alanyl-D-glutamyl-meso-2,6-diaminopimeloyl-D-alanyl-D-alanine + UDP-N-acetyl-alpha-D-glucosamine <=> Undecaprenyl-diphospho-N-acetylmuramoyl-(N-acetylglucosamine)-L-alanyl-D-glutamyl-meso-2,6-diaminopimeloyl-D-alanyl-D-alanine + UDP (R05032, EC 2.4.1.227). Catalysed by UDP-N-acetylglucosamine--N-acetylmuramyl-(pentapeptide) pyrophosphoryl-undecaprenol N-acetylglucosamine transferase: murG.
- UDP-N-acetyl-3-(1-carboxyvinyl)-D-glucosamine => UDP-N-acetylmuramate. UDP-N-acetylmuramate + NADP+ <=> UDP-N-acetyl-3-(1-carboxyvinyl)-D-glucosamine + NADPH + H+ (R03192, EC 1.3.1.98). Catalysed by UDP-N-acetylmuramate dehydrogenase: murB.
- D-Alanine <=> D-Alanyl-D-alanine. ATP + 2 D-Alanine <=> ADP + Orthophosphate + D-Alanyl-D-alanine (R01150, EC 6.3.2.4). Catalysed by D-alanine-D-alanine ligase: ddl (CUC49_00465), CUC49_01610.
- trans,trans-Farnesyl diphosphate => di-trans,poly-cis-Undecaprenyl diphosphate. trans,trans-Farnesyl diphosphate + 8 Isopentenyl diphosphate <=> di-trans,poly-cis-Undecaprenyl diphosphate + 8 Diphosphate (R06447, EC 2.5.1.31). Catalysed by undecaprenyl diphosphate synthase: CUC49_00865.
- di-trans,poly-cis-Undecaprenyl diphosphate => di-trans,poly-cis-Undecaprenyl phosphate. di-trans,poly-cis-Undecaprenyl diphosphate + H2O <=> di-trans,poly-cis-Undecaprenyl phosphate + Orthophosphate (R05627, EC 3.6.1.27). Catalysed by undecaprenyl-diphosphatase: CUC49_15800; undecaprenyl-diphosphatase: CUC49_04015.

[Other genes on the map]
- CUC49_16695: monofunctional biosynthetic peptidoglycan transglycosylase [K03814; EC 2.4.99.28]
- CUC49_17520: carboxypeptidase/penicillin-binding protein 1A [K05366; EC 2.4.99.28, 3.4.16.4]
- mrcB (CUC49_00710): penicillin-binding protein 1B [K05365; EC 2.4.99.28, 3.4.16.4]
- CUC49_12980: penicillin-binding protein 1C [K05367; EC 2.4.99.28]
- CUC49_00450: cell division protein FtsW [K03588; EC 2.4.99.28]
- CUC49_02955: rod shape-determining protein RodA [K05837; EC 2.4.99.28]
- CUC49_02960: penicillin-binding protein 2 [K05515; EC 3.4.16.4]
- mrdA (CUC49_09905): penicillin-binding protein 2 [K05515; EC 3.4.16.4]
- CUC49_00425: peptidoglycan glycosyltransferase FtsI [K03587; EC 3.4.16.4]
- CUC49_09580: peptidoglycan synthase [K03587; EC 3.4.16.4]
- CUC49_02945: serine-type D-Ala-D-Ala carboxypeptidase [K07258; EC 3.4.16.4]
- CUC49_04005: serine-type D-Ala-D-Ala carboxypeptidase [K07258; EC 3.4.16.4]
- CUC49_05315: serine-type D-Ala-D-Ala carboxypeptidase DacD [K07258; EC 3.4.16.4]
- CUC49_16565: serine-type D-Ala-D-Ala carboxypeptidase [K07259; EC 3.4.16.4, 3.4.21.-]

Name of this pathway: Peptidoglycan biosynthesis - Citrobacter pasteurii
KEGG pathway cpar00550
Class: Metabolism > Glycan biosynthesis and metabolism
